S-adenosyl-L-methionine biosynthesis in beta proteobacterium KB13

Class: Amino-acid biosynthesis. Proteins placed by automatic annotation (unreviewed entries).

Sub-pathway: S-adenosyl-L-methionine from L-methionine
Step 1 of 1: methionine adenosyltransferase (EC 2.5.1.6). Genes: metK (KB13_139, B6BVG5)
  L-methionine + ATP + H2O = S-adenosyl-L-methionine + phosphate + diphosphate [RHEA:21080]
